One subsystem of EMBL GEMs Chryseobacterium hominis DSM 19326, a genome-scale metabolic model of Chryseobacterium hominis DSM 19326: 23 reactions and 18 genes.
The model file names no subsystems; reactions are grouped by the subsystem or pathway that their identifiers have in BiGG, VMH, KEGG or MetaCyc, so a group may be only a fragment of its pathway.

reaction | equation | compartment | EC | gene rule | PMID
Aspartate carbamoyltransferase | L-Aspartate + Carbamoyl phosphate → N-Carbamoyl-L-aspartate + H+ + Phosphate | cytosol | 2.1.3.2 | WP_089770614.1 | -
Dihydroorotase | (S)-Dihydroorotate + H2O ⇌ N-Carbamoyl-L-aspartate + H+ | cytosol | 3.5.2.3 | WP_089769013.1 | -
CTP synthase (glutamine) | ATP + L-Glutamine + H2O + UTP → ADP + CTP + L-Glutamate + 2 H+ + Phosphate | cytosol | 6.3.4.2 | WP_089770017.1 | -
Dihydoorotic acid dehydrogenase (quinone8) | (S)-Dihydroorotate + Ubiquinone-8 → Orotate + Ubiquinol-8 | cytosol | - | WP_089769954.1 | -
Orotate phosphoribosyltransferase | Orotidine 5'-phosphate + Diphosphate ⇌ Orotate + 5-Phospho-alpha-D-ribose 1-diphosphate | cytosol | 2.4.2.10 | WP_089767681.1 | -
Glutamine phosphoribosyldiphosphate amidotransferase | L-Glutamine + H2O + 5-Phospho-alpha-D-ribose 1-diphosphate → L-Glutamate + Diphosphate + 5-Phospho-beta-D-ribosylamine | cytosol | 2.4.2.14 | WP_089767823.1 | -
Phosphoribosylglycinamide synthase | ATP + Glycine + 5-Phospho-beta-D-ribosylamine ⇌ ADP + N1-(5-Phospho-D-ribosyl)glycinamide + H+ + Phosphate | cytosol | 6.3.4.13 | WP_089769227.1 | -
Phosphoribosylglycinamide formyltransferase | 10-Formyltetrahydrofolate + N1-(5-Phospho-D-ribosyl)glycinamide ⇌ N2-Formyl-N1-(5-phospho-D-ribosyl)glycinamide + H+ + 5,6,7,8-Tetrahydrofolate | cytosol | 2.1.2.2 | WP_089767861.1 | -
Phosphoribosylformylglycinamidine synthase | ATP + N2-Formyl-N1-(5-phospho-D-ribosyl)glycinamide + L-Glutamine + H2O → ADP + 2-(Formamido)-N1-(5-phospho-D-ribosyl)acetamidine + L-Glutamate + H+ + Phosphate | cytosol | 6.3.5.3 | WP_089770148.1 | -
Phosphoribosylaminoimidazole synthase | ATP + 2-(Formamido)-N1-(5-phospho-D-ribosyl)acetamidine → ADP + 5-amino-1-(5-phospho-D-ribosyl)imidazole + 2 H+ + Phosphate | cytosol | 6.3.3.1 | WP_089767863.1 | -
Phosphoribosylaminoimidazolecarboxamide formyltransferase | 10-Formyltetrahydrofolate + 5-Amino-1-(5-Phospho-D-ribosyl)imidazole-4-carboxamide ⇌ 5-Formamido-1-(5-phospho-D-ribosyl)imidazole-4-carboxamide + 5,6,7,8-Tetrahydrofolate | cytosol | 2.1.2.3 | WP_089767859.1 | -
IMP cyclohydrolase | H2O + IMP ⇌ 5-Formamido-1-(5-phospho-D-ribosyl)imidazole-4-carboxamide | cytosol | 3.5.4.10 | WP_089767859.1 | -
Dihydroorotic acid (menaquinone-8) | (S)-Dihydroorotate + Menaquinone 8 → Menaquinol 8 + Orotate | cytosol | - | WP_089769954.1 | -
Orotidine-5'-phosphate decarboxylase | H+ + Orotidine 5'-phosphate → CO2 + UMP | cytosol | 4.1.1.23 | WP_089767681.1 | -
Phosphoribosylaminoimidazolesuccinocarboxamide synthase | 5-amino-1-(5-phospho-D-ribosyl)imidazole-4-carboxylate + L-Aspartate + ATP → (S)-2-[5-Amino-1-(5-phospho-D-ribosyl)imidazole-4-carboxamido]succinate + ADP + H+ + Phosphate | cytosol | 6.3.2.6 | WP_089767976.1 | -
Adenylosuccinate lyase | (S)-2-[5-Amino-1-(5-phospho-D-ribosyl)imidazole-4-carboxamido]succinate ⇌ 5-Amino-1-(5-Phospho-D-ribosyl)imidazole-4-carboxamide + Fumarate | cytosol | 4.3.2.2 | WP_089770149.1 | -
Adenylsuccinate lyase | N6-(1,2-Dicarboxyethyl)-AMP ⇌ AMP + Fumarate | cytosol | 4.3.2.2 | WP_089770149.1 | -
Adenylosuccinate synthase | L-Aspartate + GTP + IMP → N6-(1,2-Dicarboxyethyl)-AMP + GDP + 2 H+ + Phosphate | cytosol | 6.3.4.4 | WP_089770182.1 | -
Guanylate kinase  GMPdATP | DATP + GMP ⇌ DADP + GDP | cytosol | 2.7.4.8 | WP_089770984.1 | -
GMP reductase | GMP + 2 H+ + NADPH → IMP + NADP+ + Ammonium | cytosol | 1.7.1.7 | WP_089770230.1 | -
IMP dehydrogenase | H2O + IMP + NAD+ → H+ + NADH + Xanthosine 5'-phosphate | cytosol | 1.1.1.205 | WP_089769346.1 | -
GMP synthase | ATP + Ammonium + Xanthosine 5'-phosphate → AMP + GMP + 2 H+ + Diphosphate | cytosol | 6.3.5.2 | WP_089769229.1 | -
GMP synthase | ATP + L-Glutamine + H2O + Xanthosine 5'-phosphate → AMP + L-Glutamate + GMP + 2 H+ + Diphosphate | cytosol | 6.3.5.2 | WP_089769229.1 | -

Subsystem: Purine and Pyrimidine Biosynthesis